L-valine biosynthesis in Pilimelia anulata

Class: Amino-acid biosynthesis. Proteins placed by automatic annotation (unreviewed entries).

Sub-pathway: L-valine from pyruvate
Step 1 of 4: acetolactate synthase (EC 2.2.1.6). Genes: ilvH (GCM10010123_41820, A0A8J3BB15), ilvB (GCM10010123_41810, A0A8J3FCS0)
  2 pyruvate + H(+) = (2S)-2-acetolactate + CO2 [RHEA:25249]
Step 2 of 4: ketol-acid reductoisomerase (NADP(+)) (EC 1.1.1.86); ketol-acid reductoisomerase [NAD(P)(+)] (EC 1.1.1.383). Genes: ilvC (GCM10010123_41830, A0A8J3BAM3)
  (2R)-2,3-dihydroxy-3-methylbutanoate + NADP(+) = (2S)-2-acetolactate + NADPH + H(+) [RHEA:22068]
  (2R,3R)-2,3-dihydroxy-3-methylpentanoate + NADP(+) = (S)-2-ethyl-2-hydroxy-3-oxobutanoate + NADPH + H(+) [RHEA:13493]
Step 3 of 4: dihydroxy-acid dehydratase (EC 4.2.1.9). Genes: ilvD (GCM10010123_41800, A0A8J3FG22)
  (2R,3R)-2,3-dihydroxy-3-methylpentanoate = (S)-3-methyl-2-oxopentanoate + H2O [RHEA:27694]
  (2R)-2,3-dihydroxy-3-methylbutanoate = 3-methyl-2-oxobutanoate + H2O [RHEA:24809]
Step 4 of 4: branched-chain-amino-acid transaminase (EC 2.6.1.42). Genes: GCM10010123_12120 (A0A8J3B8B0)
  L-isoleucine + 2-oxoglutarate = (S)-3-methyl-2-oxopentanoate + L-glutamate [RHEA:24801]
  L-valine + 2-oxoglutarate = 3-methyl-2-oxobutanoate + L-glutamate [RHEA:24813]
  L-leucine + 2-oxoglutarate = 4-methyl-2-oxopentanoate + L-glutamate [RHEA:18321]

Not placed at a step:
Other members. Genes: ilvC (GCM10010123_12100, A0A8J3B4E5)
